# Homeodomain-only protein (Hopx, UniProt Q8CJ22)

Organism: Mus musculus

## Function
Atypical homeodomain protein which does not bind DNA and is required to modulate cardiac growth and development. Acts via its interaction with SRF, thereby modulating the expression of SRF-dependent cardiac-specific genes and cardiac development. Prevents SRF-dependent transcription either by inhibiting SRF binding to DNA or by recruiting histone deacetylase (HDAC) proteins that prevent transcription by SRF. Overexpression causes cardiac hypertrophy (PubMed:12297045, PubMed:12297046). Acts as a co-chaperone for HSPA1A and HSPA1B chaperone proteins and assists in chaperone-mediated protein refolding (By similarity).

## Regulation
Serum response factor activates (+) [Homeodomain-only protein:Serum response factor]
Homeodomain-only protein activates (+) [Homeodomain-only protein:Serum response factor]